One subsystem of EMBL GEMs Sandarakinorhabdus limnophila DSM 17366, a genome-scale metabolic model of Sandarakinorhabdus limnophila DSM 17366: 63 reactions and 2 genes.
The model file names no subsystems; reactions are grouped by the subsystem or pathway that their identifiers have in BiGG, VMH, KEGG or MetaCyc, so a group may be only a fragment of its pathway.

reaction | equation | compartment | EC | gene rule | PMID
LalaDgluMdap (tripeptide) transport via diffusion (extracellular to periplasm) | L-alanine-D-glutamate-meso-2,6-diaminoheptanedioate [extracellular space] <-> L-alanine-D-glutamate-meso-2,6-diaminoheptanedioate [periplasm] | several | - | - | -
Acetate transport via diffusion (extracellular to periplasm) | Acetate [extracellular space] <-> Acetate [periplasm] | several | - | G566_RS0106065 [WP_029131323_1] | -
Alpha-ketoglutarate transport via diffusion (extracellular to periplasm) | 2-Oxoglutarate [extracellular space] <-> 2-Oxoglutarate [periplasm] | several | - | - | -
L-asparagine transport via diffusion (extracellular to periplasm) | L-Asparagine [extracellular space] <-> L-Asparagine [periplasm] | several | - | - | -
L-aspartate transport via diffusion (extracellular to periplasm) | L-Aspartate [extracellular space] <-> L-Aspartate [periplasm] | several | - | - | -
Butyrate transport via diffusion (extracellular to periplasm) | Butyrate (n-C4:0) [extracellular space] <-> Butyrate (n-C4:0) [periplasm] | several | - | G566_RS0106065 [WP_029131323_1] | -
Calcium (Ca+2) transport via diffusion (extracellular to periplasm) | Calcium [extracellular space] <-> Calcium [periplasm] | several | 3.6.3.8 | G566_RS0106065 [WP_029131323_1] | -
Cadmium (Cd+2) transport via diffusion (extracellular to periplasm) | Cadmium [extracellular space] <-> Cadmium [periplasm] | several | - | G566_RS0106065 [WP_029131323_1] | -
Chloride (Cl-1) transport via diffusion (extracellular to periplasm) | Chloride [extracellular space] <-> Chloride [periplasm] | several | - | G566_RS0106065 [WP_029131323_1] | -
CO2 transport via diffusion (extracellular to periplasm) | CO2 [extracellular space] <-> CO2 [periplasm] | several | - | G566_RS0106065 [WP_029131323_1] | -
Cobalt (Co+2) transport via diffusion (extracellular to periplasm) | Co2+ [extracellular space] <-> Co2+ [periplasm] | several | - | G566_RS0106065 [WP_029131323_1] | -
L-carnitine transport via diffusion (extracellular to periplasm) | L-Carnitine [extracellular space] <-> L-Carnitine [periplasm] | several | - | - | -
Copper (Cu+2) transport via diffusion (extracellular to periplasm) | Cu2+ [extracellular space] <-> Cu2+ [periplasm] | several | - | G566_RS0106065 [WP_029131323_1] | -
Copper (Cu+1) transport via diffusion (extracellular to periplasm) | Cu+ [extracellular space] <-> Cu+ [periplasm] | several | - | G566_RS0106065 [WP_029131323_1] | -
D-Alanine transport via diffusion (extracellular to periplasm) | D-Alanine [extracellular space] <-> D-Alanine [periplasm] | several | - | - | -
Decanoate transport via diffusion (extracellular to periplasm) | Decanoate (n-C10:0) [extracellular space] <-> Decanoate (n-C10:0) [periplasm] | several | - | - | -
Ethanesulfonate transport via diffusion (extracellular to periplasm) | Ethanesulfonate [extracellular space] <-> Ethanesulfonate [periplasm] | several | - | G566_RS0106065 [WP_029131323_1] | -
Ethanol transport via diffusion (extracellular to periplasm) | Ethanol [extracellular space] <-> Ethanol [periplasm] | several | - | G566_RS0106065 [WP_029131323_1] | -
Iron (II) transport via diffusion (extracellular to periplasm) | Fe2+ [extracellular space] <-> Fe2+ [periplasm] | several | - | G566_RS0106065 [WP_029131323_1] | -
Iron (III) transport via diffusion (extracellular to periplasm) | Fe3+ [extracellular space] <-> Fe3+ [periplasm] | several | - | G566_RS0106065 [WP_029131323_1] | -
Formamide transport via diffusion extracellular to periplasm | Formamide [extracellular space] <-> Formamide [periplasm] | several | - | - | -
Formate transport via diffusion (extracellular to periplasm) | Formate [extracellular space] <-> Formate [periplasm] | several | - | G566_RS0106065 [WP_029131323_1] | -
Fumarate transport via diffusion (extracellular to periplasm) | Fumarate [extracellular space] <-> Fumarate [periplasm] | several | - | - | -
D-galacturonate transport via diffusion (extracellular to periplasm) | D-Galacturonate [extracellular space] <-> D-Galacturonate [periplasm] | several | - | G566_RS0106065 [WP_029131323_1] | -
Glucose transport via diffusion (extracellular to periplasm) | D-Glucose [extracellular space] <-> D-Glucose [periplasm] | several | - | - | -
D-glucuronat transport via diffusion (extracellular to periplasm) | D-Glucuronate [extracellular space] <-> D-Glucuronate [periplasm] | several | - | G566_RS0106065 [WP_029131323_1] | -
Glycerol-3-phosphate transport via diffusion (extracellular to periplasm) | Glycerol 3-phosphate [extracellular space] <-> Glycerol 3-phosphate [periplasm] | several | - | - | -
Glycerol transport via diffusion (extracellular to periplasm) | Glycerol [extracellular space] <-> Glycerol [periplasm] | several | - | G566_RS0106065 [WP_029131323_1] | -
H2O transport via diffusion (extracellular to periplasm) | H2O [extracellular space] <-> H2O [periplasm] | several | - | G566_RS0108815 [WP_022680308_1] or G566_RS0106065 [WP_029131323_1] (can also be spontaneous) | -
H2s transport via diffusion (extracellular to periplasm) | Hydrogen sulfide [extracellular space] <-> Hydrogen sulfide [periplasm] | several | - | - | -
Hydrogen transport via diffusion (extracellular to periplasm) | H2 [extracellular space] <-> H2 [periplasm] | several | - | G566_RS0106065 [WP_029131323_1] | -
Proton transport via diffusion (extracellular to periplasm) | H+ [extracellular space] <-> H+ [periplasm] | several | - | G566_RS0106065 [WP_029131323_1] | -
L-isoleucine transport via diffusion (extracellular to periplasm) | L-Isoleucine [extracellular space] <-> L-Isoleucine [periplasm] | several | - | G566_RS0106065 [WP_029131323_1] | -
Inositol transport via diffusion (extracellular to periplasm) | Myo-Inositol [extracellular space] <-> Myo-Inositol [periplasm] | several | - | - | -
Isethionate transport via diffusion (extracellular to periplasm) | Isethionic acid [extracellular space] <-> Isethionic acid [periplasm] | several | - | G566_RS0106065 [WP_029131323_1] | -
Potassium transport via diffusion (extracellular to periplasm) | Potassium [extracellular space] <-> Potassium [periplasm] | several | - | G566_RS0106065 [WP_029131323_1] | -
L-leucine transport via diffusion (extracellular to periplasm) | L-Leucine [extracellular space] <-> L-Leucine [periplasm] | several | - | G566_RS0106065 [WP_029131323_1] | -
D-Malate transport via diffusion (extracellular to periplasm) | D-Malate [extracellular space] <-> D-Malate [periplasm] | several | - | - | -
Melibiose transport via diffusion (extracellular to periplasm) | Melibiose [extracellular space] <-> Melibiose [periplasm] | several | - | - | -
Methanol transport via diffusion (extracellular to periplasm) | Methanol [extracellular space] <-> Methanol [periplasm] | several | - | G566_RS0106065 [WP_029131323_1] | -
Magnesium (Mg+2) transport via diffusion (extracellular to periplasm) | Magnesium [extracellular space] <-> Magnesium [periplasm] | several | - | G566_RS0106065 [WP_029131323_1] | -
Manganese (Mn+2) transport via diffusion (extracellular to periplasm) | Mn2+ [extracellular space] <-> Mn2+ [periplasm] | several | - | G566_RS0106065 [WP_029131323_1] | -
Molybdate transport via diffusion (extracellular to periplasm) | Molybdate [extracellular space] <-> Molybdate [periplasm] | several | - | G566_RS0106065 [WP_029131323_1] | -
Methanesulfonate transport via diffusion (extracellular to periplasm) | Methanesulfonate [extracellular space] <-> Methanesulfonate [periplasm] | several | - | G566_RS0106065 [WP_029131323_1] | -
Sodium transport via diffusion (extracellular to periplasm) | Sodium [extracellular space] <-> Sodium [periplasm] | several | - | G566_RS0106065 [WP_029131323_1] | -
Ammonia transport via diffusion (extracellular to periplasm) | Ammonium [extracellular space] <-> Ammonium [periplasm] | several | - | G566_RS0106065 [WP_029131323_1] (can also be spontaneous) | -
Nickel transport via diffusion (extracellular to periplasm) | Nickel [extracellular space] <-> Nickel [periplasm] | several | - | G566_RS0106065 [WP_029131323_1] | -
Nitrite transport via diffusion (extracellular to periplasm) | Nitrite [extracellular space] <-> Nitrite [periplasm] | several | - | G566_RS0106065 [WP_029131323_1] | -
Nitrate transport via diffusion (extracellular to periplasm) | Nitrate [extracellular space] <-> Nitrate [periplasm] | several | - | G566_RS0106065 [WP_029131323_1] | -
Oxaloacetate transport via diffusion extracellular to periplasm | Oxaloacetate [extracellular space] <-> Oxaloacetate [periplasm] | several | 5.3.2.2 | - | -
Octanoate transport via diffusion (extracellular to periplasm) | Octanoate (n-C8:0) [extracellular space] <-> Octanoate (n-C8:0) [periplasm] | several | - | - | -
Orotate transport via diffusion (extracellular to periplasm) | Orotate [extracellular space] <-> Orotate [periplasm] | several | - | - | -
Phosphate transport via diffusion (extracellular to periplasm) | Phosphate [extracellular space] <-> Phosphate [periplasm] | several | - | G566_RS0106065 [WP_029131323_1] | -
Propionate transport via diffusion | Propionate (n-C3:0) [extracellular space] <-> Propionate (n-C3:0) [periplasm] | several | - | G566_RS0106065 [WP_029131323_1] | -
L-Prolinylglycine transport via diffusion (extracellular to periplasm) | L-Prolinylglycine [extracellular space] <-> L-Prolinylglycine [periplasm] | several | - | - | -
Pyruvate transport via diffusion (extracellular to periplasm) | Pyruvate [extracellular space] <-> Pyruvate [periplasm] | several | - | G566_RS0106065 [WP_029131323_1] | -
Shikimate transport via diffusion (extracellular to periplasm) | Shikimate [extracellular space] <-> Shikimate [periplasm] | several | - | - | -
Sulfite transport via diffusion (extracellular to periplasm) | Sulfite [extracellular space] <-> Sulfite [periplasm] | several | - | G566_RS0106065 [WP_029131323_1] | -
Sulfate transport via diffusion (extracellular to periplasm) | Sulfate [extracellular space] <-> Sulfate [periplasm] | several | - | G566_RS0106065 [WP_029131323_1] | -
Sulfoaceate transport via diffusion (extracellular to periplasm) | Sulfoacetate [extracellular space] <-> Sulfoacetate [periplasm] | several | - | G566_RS0106065 [WP_029131323_1] | -
Thiosulfate transport via diffusion (extracellular to periplasm) | Thiosulfate [extracellular space] <-> Thiosulfate [periplasm] | several | - | G566_RS0106065 [WP_029131323_1] | -
L-valine transport via diffusion (extracellular to periplasm) | L-Valine [extracellular space] <-> L-Valine [periplasm] | several | - | G566_RS0106065 [WP_029131323_1] | -
Zinc (Zn+2) transport via diffusion (extracellular to periplasm) | Zinc [extracellular space] <-> Zinc [periplasm] | several | - | G566_RS0106065 [WP_029131323_1] | -

Genes: G566_RS0106065, G566_RS0108815

Subsystem: Transport, Outer Membrane Porin